One subsystem of EMBL GEMs Novosphingobium capsulatum NBRC 12533, a genome-scale metabolic model of Novosphingobium capsulatum NBRC 12533: 106 reactions and 93 genes.
The model file names no subsystems; reactions are grouped by the subsystem or pathway that their identifiers have in BiGG, VMH, KEGG or MetaCyc, so a group may be only a fragment of its pathway.

reaction | equation | compartment | EC | gene rule | PMID
5-dehydro-D-gluconate reductase | 5-Dehydro-D-gluconate + H+ + NADPH <=> D-Gluconate + NADP+ | cytosol | 1.1.1.69 | WP_022677727.1 or WP_062783838.1 | -
Gluconokinase | ATP + D-Gluconate => 6-Phospho-D-gluconate + ADP + H+ | cytosol | 2.7.1.12 | WP_084391046.1 | -
Alpha-amylase | 1,4-alpha-D-glucan => Maltohexaose | cytosol | - | WP_062782620.1 or WP_062783634.1 | -
Maltodextrin glucosidase (maltohexaose) | H2O + Maltohexaose => D-Glucose + Maltopentaose | cytosol | 3.2.1.20 | WP_062783829.1 or WP_062785342.1 | -
Maltodextrin glucosidase (maltopentaose) | H2O + Maltopentaose => D-Glucose + Maltotetraose | cytosol | 3.2.1.74 | WP_062783829.1 or WP_062785342.1 | -
Maltodextrin glucosidase (maltotetraose) | H2O + Maltotetraose => D-Glucose + Maltotriose | cytosol | - | WP_062783829.1 or WP_062785342.1 | -
Maltodextrin glucosidase (maltotriose) | H2O + Maltotriose => D-Glucose + Maltose | cytosol | 3.2.1.20 | WP_062783829.1 or WP_062785342.1 | -
Maltodextrin phosphorylase (maltoheptaose) | Maltoheptaose + Phosphate <=> D-Glucose 1-phosphate + Maltohexaose | cytosol | 2.4.1.1 | - | -
Phosphoglucomutase | D-Glucose 1-phosphate <=> D-Glucose 6-phosphate | cytosol | 5.4.2.5 | WP_062782784.1 or WP_062788186.1 | -
Alpha,alpha-trehalose-phosphate synthase (UDP-forming) | D-Glucose 6-phosphate + UDPglucose => H+ + Alpha,alpha'-Trehalose 6-phosphate + UDP | cytosol | 2.4.1.15 | WP_062783565.1 | -
Trehalose-6-phosphate hydrolase | H2O + Alpha,alpha'-Trehalose 6-phosphate => D-Glucose 6-phosphate + D-Glucose | cytosol | 3.2.1.93 | WP_062784510.1 or WP_062785342.1 | -
Trehalose-phosphatase | H2O + Alpha,alpha'-Trehalose 6-phosphate => Phosphate + Trehalose | cytosol | 3.1.3.12 | WP_062783565.1 or WP_084390793.1 | -
Alpha,alpha-trehalase | H2O + Trehalose => 2 D-Glucose | cytosol | 3.2.1.28 | WP_062784166.1 | -
UDPglucose--hexose-1-phosphate uridylyltransferase | Alpha-D-Galactose 1-phosphate + UDPglucose <=> D-Glucose 1-phosphate + UDPgalactose | cytosol | 2.7.7.12 | - | -
UDPglucose 4-epimerase | UDPglucose <=> UDPgalactose | cytosol | 5.1.3.2 | WP_054132278.1 | -
N-acetylmuramate 6-phosphate hydrolase | N-acetylmuramate 6-phosphate + H2O => N-Acetyl-D-glucosamine 6-phosphate + D-Lactate | cytosol | 4.2.1.126 | - | -
N-acetylglucosamine-6-phosphate deacetylase | N-Acetyl-D-glucosamine 6-phosphate + H2O => Acetate + D-Glucosamine 6-phosphate | cytosol | 3.5.1.25 | WP_062783959.1 or WP_062786325.1 | -
Alcohol dehydrogenase (glycerol) | D-Glyceraldehyde + H+ + NADH <=> Glycerol + NAD+ | cytosol | 1.1.1.72 | WP_054131118.1 | -
Glycerol kinase | ATP + Glycerol => ADP + Glycerol 3-phosphate + H+ | cytosol | 2.7.1.30 | WP_062788543.1 | -
Glycerol-3-phosphate dehydrogenase (NADP) | Glycerol 3-phosphate + NADP+ <=> Dihydroxyacetone phosphate + H+ + NADPH | cytosol | 1.1.1.94 | WP_062787268.1 | -
Rhamnulose-1-phosphate aldolase | L-Rhamnulose 1-phosphate <=> Dihydroxyacetone phosphate + L-Lactaldehyde | cytosol | 4.1.2.19 | - | -
Lactaldehyde dehydrogenase | H2O + L-Lactaldehyde + NAD+ => 2 H+ + L-Lactate + NADH | cytosol | 1.2.1.22 | WP_054130430.1 or WP_054131118.1 or WP_062782349.1 or WP_062788517.1 or WP_084391062.1 | -
Aldehyde dehydrogenase (phenylacetaldehyde, NAD) | H2O + NAD+ + Phenylacetaldehyde <=> 2 H+ + NADH + Phenylacetic acid | cytosol | 1.2.1.5 | WP_062785854.1 | -
Phenylacetate-CoA ligase | ATP + CoA + Phenylacetic acid => AMP + Phenylacetyl-CoA + Diphosphate | cytosol | 6.2.1.30 | - | -
Ring 1,2-phenylacetyl-CoA epoxidase (NADPH) | H+ + NADPH + O2 + Phenylacetyl-CoA => H2O + NADP+ + Ring 1,2-epoxyphenylacetyl-CoA | cytosol | - | - | -
Ring 1,2-epoxyphenylacetyl-CoA isomerase (oxepin-CoA forming) | Ring 1,2-epoxyphenylacetyl-CoA <=> 2-oxepin-2(3H)-ylideneacetyl-CoA | cytosol | - | WP_062784799.1 | -
Oxepin-CoA hydrolase/ 3-oxo-5,6-dehydrosuberyl-CoA semialdehyde dehydrogenase (NADP+) | 2-oxepin-2(3H)-ylideneacetyl-CoA + 2 H2O + NADP+ => 3-oxo-5,6-dehydrosuberyl-CoA + 2 H+ + NADPH | cytosol | - | WP_022674682.1 or WP_062786630.1 | -
3-oxo-5,6-dehydrosuberyl-CoA thiolase | 3-oxo-5,6-dehydrosuberyl-CoA + CoA => 2,3-dehydroadipyl-CoA + Acetyl-CoA | cytosol | 2.3.1.223 | WP_062784799.1 and WP_062786770.1 | -
2,3-dehydroadipyl-CoA hydratase | 2,3-dehydroadipyl-CoA + H2O <=> (3S)-3-Hydroxyadipyl-CoA | cytosol | 4.2.1.17 | WP_062788749.1 or WP_062788765.1 | -
3-hydroxyadipyl-CoA dehydrogenase (NAD+) | (3S)-3-Hydroxyadipyl-CoA + NAD+ <=> H+ + NADH + 3-Oxoadipyl-CoA | cytosol | 1.1.1.35 | WP_062788747.1 | -
Acetyl-CoA:butyrate-CoA transferase | Acetyl-CoA + Butyrate (n-C4:0) => Acetate + Butanoyl-CoA | cytosol | 2.8.3.8 | WP_022677078.1 and WP_062788753.1 | -
Acetyl-CoA:hexanoate-CoA transferase | Acetyl-CoA + Hexanoate (n-C6:0) => Acetate + Hexanoyl-CoA (n-C6:0CoA) | cytosol | 2.8.3.8 | WP_022677078.1 and WP_062788753.1 | -
Aldehyde dehydrogenase (acetaldehyde, NAD) | Acetaldehyde + H2O + NAD+ => Acetate + 2 H+ + NADH | cytosol | 1.2.1.5 | WP_054130430.1 or WP_054132645.1 or WP_062782349.1 or WP_062784848.1 or WP_062788517.1 or WP_084391062.1 | -
Aldehyde dehydrogenase (acetaldehyde, NADP) | Acetaldehyde + H2O + NADP+ => Acetate + 2 H+ + NADPH | cytosol | 1.2.1.5 | WP_062788517.1 | -
Aldehyde dehydrogenase (propanal, NADP) | H2O + NADP+ + Propanal => 2 H+ + NADPH + Propionate (n-C3:0) | cytosol | - | WP_062788517.1 | -
Acetate-CoA ligase (ADP-forming) | ATP + CoA + Propionate (n-C3:0) => ADP + Phosphate + Propanoyl-CoA | cytosol | 6.2.1.13 | WP_062787253.1 | -
2-methylcitrate synthase | H2O + Oxaloacetate + Propanoyl-CoA => 2-Methylcitrate + CoA + H+ | cytosol | 2.3.3.5 | - | -
2-methylcitrate dehydratase | 2-Methylcitrate => Cis-2-Methylaconitate + H2O | cytosol | 4.2.1.79 | - | -
2-methylisocitrate dehydratase | Cis-2-Methylaconitate + H2O <=> Methylisocitrate | cytosol | 4.2.1.99 | WP_062787608.1 | -
Methylisocitrate lyase | Methylisocitrate <=> Pyruvate + Succinate | cytosol | 4.1.3.30 | WP_062786732.1 | -
2-dehydro-3-deoxy-6-phosphogalactonate aldolase | 2-Dehydro-3-deoxy-D-galactonate 6-phosphate <=> Glyceraldehyde 3-phosphate + Pyruvate | cytosol | 4.1.2.55 | WP_084390935.1 | -
Propanoyl-CoA: succinate CoA-transferase | Propanoyl-CoA + Succinate => Propionate (n-C3:0) + Succinyl-CoA | cytosol | 2.8.3.1 | WP_062785136.1 | -
Propionate kinase | ADP + Propanoyl phosphate <=> ATP + Propionate (n-C3:0) | cytosol | 2.7.2.15 | WP_026109209.1 or WP_084390793.1 | -
Methylmalonyl-CoA mutase | Succinyl-CoA => (S)-Methylmalonyl-CoA | cytosol | - | WP_062788633.1 | -
Methylmalonyl-CoA decarboxylase | H+ + (S)-Methylmalonyl-CoA => CO2 + Propanoyl-CoA | cytosol | 4.1.1.9 | - | -
Pyruvate synthase | 2-Oxobutanoate + CoA + Ferredoxin (oxidized form 4:2) <=> CO2 + H+ + Propanoyl-CoA + Ferredoxin (reduced form 4:2) | cytosol | - | - | -
4-methyl-2-oxopentaoate dehydrogenase (ferredoxin) | 4-Methyl-2-oxopentanoate + CoA + Ferredoxin (oxidized form 4:2) <=> CO2 + H+ + Isovaleryl-CoA + Ferredoxin (reduced form 4:2) | cytosol | - | - | -
3-methyl-2-oxopentanoate dehydrogenase (ferredoxin) | (S)-3-Methyl-2-oxopentanoate + CoA + Ferredoxin (oxidized form 4:2) <=> CO2 + H+ + 2-Methylbutanoyl-CoA + Ferredoxin (reduced form 4:2) | cytosol | - | - | -
Phosphate acetyltransferase | Phosphate + Propanoyl-CoA => CoA + Propanoyl phosphate | cytosol | 2.3.1.8 | - | -
Methylmalonyl-CoA epimerase | (R)-Methylmalonyl-CoA <=> (S)-Methylmalonyl-CoA | cytosol | 5.1.99.1 | WP_062788632.1 or WP_082349687.1 | -
Methylmalonyl-CoA mutase | Succinyl-CoA => (R)-Methylmalonyl-CoA | cytosol | 5.4.99.2 | WP_062788633.1 | -
Aldehyde dehydrogenase (butanal, NAD) | Butanal + H2O + NAD+ => Butyrate (n-C4:0) + 2 H+ + NADH | cytosol | - | WP_054130430.1 or WP_062782349.1 | -
Allantoate amidohydrolase | Allantoate + 2 H+ + 2 H2O => CO2 + 2 Ammonium + (-)-Ureidoglycolate | cytosol | 3.5.3.9 | WP_062784350.1 | -
Altronate hydrolase | D-Altronate => 2-Dehydro-3-deoxy-D-gluconate + H2O | cytosol | 4.2.1.7 | WP_062784061.1 | -
2-dehydro-3-deoxygluconokinase | 2-Dehydro-3-deoxy-D-gluconate + ATP => 2-Dehydro-3-deoxy-D-gluconate 6-phosphate + ADP + H+ | cytosol | 2.7.1.45 | WP_062788540.1 or WP_084390833.1 | -
L-fucose isomerase | D Arabinose <=> D-Ribulose | cytosol | 5.3.1.3 | WP_062783123.1 | -
6-phospho-beta-glucosidase | H2O + 6pgg c => D-Glucose 6-phosphate + D-Glucose | cytosol | - | WP_062784236.1 | -
3,5-cyclic-nucleotide phosphodiesterase | H2O + Cyclic diguanosine monophosphate => H+ + 5-Phosphoguanylyl(3->5)guanosine | cytosol | - | WP_022675302.1 or WP_062785501.1 or WP_062785952.1 or WP_062786917.1 or WP_084390792.1 or WP_084391132.1 | -
Cytidine hydrolase | Cytidine + H2O => Cytosine + D-Ribose | cytosol | 3.2.2.8 | WP_062788329.1 or WP_084390841.1 | -
Ribokinase | ATP + D-Ribose => ADP + H+ + Alpha-D-Ribose 5-phosphate | cytosol | 2.7.1.15 | WP_022674531.1 or WP_062785463.1 | -
Phosphopentomutase | Alpha-D-Ribose 1-phosphate <=> Alpha-D-Ribose 5-phosphate | cytosol | 5.4.2, 5.4.2.2, 5.4.2.7 | WP_062781871.1 or WP_062788186.1 | -
Diacetylchitobiose-6-phosphate hydrolase | Diacetylchitobiose-6-phosphate + H2O => N-Acetyl-D-glucosamine + N-Acetyl-D-glucosamine 6-phosphate | cytosol | - | WP_062784236.1 | -
2,4-dihydroxyhept-2-ene-1,7-dioic acid aldolase | 2,4-Dihydroxyhept-2-enedioate => Pyruvate + Succinic semialdehyde | cytosol | 4.1.2.52 | WP_062786713.1 | -
Formyl-CoA Transferase | Formyl-CoA + Oxalate <=> Formate + Oxalyl-CoA | cytosol | 2.8.3.16 | WP_043611360.1 | -
Fructose-1-phosphate kinase | ATP + D-Fructose 1-phosphate => ADP + D-Fructose 1,6-bisphosphate + H+ | cytosol | 2.7.1.56 | WP_062786473.1 | -
L-galactonate oxidoreductase | L-Galactonate + NAD+ => H+ + NADH + D-Tagaturonate | cytosol | 1.1.1. | WP_062786517.1 | -
Glucuronate isomerase (D-galacturonate) | D-Galacturonate <=> D-Tagaturonate | cytosol | 5.3.1.12 | WP_062784059.1 | -
Tagaturonate reductase | D-Altronate + NAD+ <=> H+ + NADH + D-Tagaturonate | cytosol | 1.1.1.58 | - | -
Galactonate dehydratase | D-Galactonate => 2-Dehydro-3-deoxy-D-galactonate + H2O | cytosol | 4.2.1.6 | WP_062788539.1 or WP_084390935.1 | -
2-dehydro-3-deoxygalactonokinase | 2-Dehydro-3-deoxy-D-galactonate + ATP => 2-Dehydro-3-deoxy-D-galactonate 6-phosphate + ADP + H+ | cytosol | 2.7.1.58 | WP_062785449.1 | -
A-galactosidase (melibiose) | H2O + Melibiose => D-Galactose + D-Glucose | cytosol | 3.2.1.22 | WP_062782825.1 or WP_062783829.1 | -
Galactokinase | ATP + D-Galactose <=> ADP + Alpha-D-Galactose 1-phosphate + H+ | cytosol | 2.7.1.6 | - | -
Glucuronate isomerase (D-glucuronate) | D-Glucuronate <=> D-Fructuronate | cytosol | 5.3.1.12 | WP_062784059.1 | -
Mannonate oxidoreductase | D-Mannonate + NAD+ <=> D-Fructuronate + H+ + NADH | cytosol | 1.1.1.57 | WP_062784057.1 | -
Hexokinase (D-mannose:ATP) | ATP + D-Mannose => ADP + H+ + D-Mannose 6-phosphate | cytosol | 2.7.1.7 | - | -
Mannose-6-phosphate isomerase | D-Mannose 6-phosphate <=> D-Fructose 6-phosphate | cytosol | 5.3.1.8 | WP_062787071.1 | -
Phosphomannomutase | D-Mannose 1-phosphate <=> D-Mannose 6-phosphate | cytosol | 5.4.2.8 | WP_062787030.1 or WP_062788186.1 or WP_062788371.1 | -
Hydroxypyruvate reductase (NADH) | H+ + Hydroxypyruvate + NADH => (R)-Glycerate + NAD+ | cytosol | 1.1.1.81 | WP_022678117.1 or WP_062782107.1 or WP_062783664.1 | -
Tartronate semialdehyde reductase | 2-Hydroxy-3-oxopropanoate + H+ + NADH <=> (R)-Glycerate + NAD+ | cytosol | 1.1.1.60 | WP_062785082.1 | -
Hydroxypyruvate reductase (NADPH) | H+ + Hydroxypyruvate + NADPH => (R)-Glycerate + NADP+ | cytosol | 1.1.1.81 | WP_062783664.1 | -
L-idonate 5-dehydrogenase | 5-Dehydro-D-gluconate + H+ + NADH <=> L-Idonate + NAD+ | cytosol | 1.1.1.366 | - | -
Ketoinositol reductase | Myo-Inositol + NADP+ <=> H+ + NADPH + 2-Inosose | cytosol | - | WP_022677412.1 | -
B-galactosidase | H2O + Lactose => D-Galactose + D-Glucose | cytosol | 3.2.1.23 | WP_062784238.1 or WP_062785443.1 or WP_062787236.1 or WP_084390965.1 | -
B-galactosidase | H2O + Lactose => D-Galactose + D-Glucose | periplasm | 3.2.1.23 | WP_062784590.1 | -
Lyxose isomerase | L-Lyxose => L-Xylulose | cytosol | 5.3.1.- | - | -
L-xylulokinase | ATP + L-Xylulose => ADP + H+ + L-Xylulose 5-phosphate | cytosol | 2.7.1.53 | - | -
L-xylulose 5-phosphate 3-epimerase | L-Xylulose 5-phosphate => L-Ribulose 5-phosphate | cytosol | 5.1.3.22 | - | -
L-ribulose-phosphate 4-epimerase | L-Ribulose 5-phosphate <=> D-Xylulose 5-phosphate | cytosol | 5.1.3.4 | WP_062786716.1 | -
Malate decarboxylating oxidoreductase (decarboxylating) | D-Malate + NAD+ => CO2 + NADH + Pyruvate | cytosol | 1.1.1.83 | - | -
Maltodextrin glucosidase (maltoheptaose) | H2O + Maltoheptaose => D-Glucose + Maltohexaose | cytosol | 3.2.1.20 | WP_062783829.1 or WP_062785342.1 | -
D-mannonate hydrolyase | D-Mannonate => 2-Dehydro-3-deoxy-D-gluconate + H2O | cytosol | 4.2.1.8 | - | -
2-oxopent-4-enoate hydratase | H2O + 2-Oxopent-4-enoate => 4-Hydroxy-2-oxopentanoate | cytosol | 4.2.1.80 | WP_062785873.1 | -
Phosphoglycolate phosphatase | 2-Phosphoglycolate + H2O => Glycolate + Phosphate | cytosol | 3.1.3.18 | WP_062785070.1 | -
Glycolate oxidase | 2-Demethylmenaquinone 8 + Glycolate => 2-Demethylmenaquinol 8 + Glyoxylate | cytosol | - | - | -
Phytase (periplasm) | 6 H2O + Myo-Inositol hexakisphosphate => Myo-Inositol + 6 Phosphate | periplasm | - | WP_062784218.1 | -
L-rhamnose isomerase | L-Rhamnose <=> L-Rhamnulose | cytosol | 5.3.1.14 | WP_062782606.1 | -
Rhamnulokinase | ATP + L-Rhamnulose => ADP + H+ + L-Rhamnulose 1-phosphate | cytosol | 2.7.1.5 | - | -
Sucrose hydrolyzing enzyme | H2O + Sucrose => D-Fructose + D-Glucose | cytosol | 3.2.1.48 | WP_062785342.1 | -
Hexokinase (D-fructose:ATP) | ATP + D-Fructose => ADP + D-Fructose 6-phosphate + H+ | cytosol | 2.7.1.4 | WP_062782831.1 | -
Taurine dioxygenase | 2-Oxoglutarate + O2 + Taurine => Aminoacetaldehyde + CO2 + H+ + Sulfite + Succinate | cytosol | 1.14.11.17 | WP_062785457.1 | -
Alpha,alpha-trehalase (periplasm) | H2O + Trehalose => 2 D-Glucose | periplasm | 3.2.1.28 | WP_062784166.1 | -
Uridine hydrolase | H2O + Uridine => D-Ribose + Uracil | cytosol | 3.2.2.3 | WP_062788329.1 or WP_084390841.1 | -
Gamma-glutamyl-gamma aminobutyric acid dehydrogenase | Gamma-glutamyl-gamma-butyraldehyde + H2O + NADP+ <=> Gamma-glutamyl-gamma aminobutyric acid + 2 H+ + NADPH | cytosol | 1.2.1.- | WP_062784848.1 or WP_084391062.1 | -
Gamma-glutamyl-gamma-aminobutyric acid hydrolase | Gamma-glutamyl-gamma aminobutyric acid + H2O => 4-Aminobutanoate + L-Glutamate | cytosol | 3.5.1.94 | WP_054130775.1 | -
Gamma glutamyl putrescine synthase | ATP + L-Glutamate + Putrescine => ADP + Gamma-glutamyl-putrescine + H+ + Phosphate | cytosol | 6.3.1.11 | WP_022678240.1 | -
Gamma glutamyl putrescine oxidase | Gamma-glutamyl-putrescine + H2O + O2 => Gamma-glutamyl-gamma-butyraldehyde + Hydrogen peroxide + Ammonium | cytosol | - | WP_084391052.1 | -

Genes: WP_022677727.1, WP_062783838.1, WP_062782620.1, WP_062783634.1, WP_062787253.1, WP_062783959.1, WP_062786325.1, WP_054131118.1, WP_062785854.1, WP_054130430.1, WP_054132645.1, WP_062782349.1, WP_062784848.1, WP_062788517.1, WP_084391062.1, WP_062784350.1, WP_062784061.1, WP_062783123.1, WP_062784236.1, WP_022677078.1, WP_062788753.1, WP_022675302.1, WP_062785501.1, WP_062785952.1, WP_062786917.1, WP_084390792.1, WP_084391132.1, WP_062788329.1, WP_084390841.1, WP_062785449.1, WP_062788540.1, WP_084390833.1, WP_084390935.1, WP_062788749.1, WP_062788765.1, WP_062786713.1, WP_043611360.1, WP_062786473.1, WP_062787268.1, WP_062786517.1, WP_062788539.1, WP_062782825.1, WP_062783829.1, WP_054130775.1, WP_084391052.1, WP_022678240.1, WP_062788543.1, WP_084391046.1, WP_062784059.1, WP_062788747.1, WP_062782831.1, WP_022678117.1, WP_062782107.1, WP_062783664.1, WP_022677412.1, WP_062784238.1, WP_062785443.1, WP_062787236.1, WP_084390965.1, WP_062784590.1, WP_062787071.1, WP_062784057.1, WP_062786732.1, WP_062787608.1, WP_062785342.1, WP_062788632.1, WP_082349687.1, WP_062788633.1, WP_062785873.1, WP_022674682.1, WP_062786630.1, WP_062784799.1, WP_062786770.1, WP_062785070.1, WP_062782784.1, WP_062788186.1, WP_062784218.1, WP_062787030.1, WP_062788371.1, WP_026109209.1, WP_084390793.1, WP_062785136.1, WP_062781871.1, WP_022674531.1, WP_062785463.1, WP_062786716.1, WP_062782606.1, WP_062785457.1, WP_062784510.1, WP_062783565.1, WP_062784166.1, WP_062785082.1, WP_054132278.1

Subsystem: Alternate Carbon Metabolism